# Amino sugar and nucleotide sugar metabolism - Aquimarina besae
KEGG pathway abez00520
Organism: Aquimarina besae (Prokaryotes > Bacteria > Bacteroidota > Aquimarina)
The steps and any description are KEGG's general ones. This genome's genes are matched to them by orthology.
Only part of this genome's gene assignments is listed here.
Class: Metabolism > Glycan biosynthesis and metabolism

Reactions
* D-Fructose 6-phosphate => D-Glucosamine 6-phosphate. L-Glutamine + D-Fructose 6-phosphate <=> L-Glutamate + D-Glucosamine 6-phosphate (R00768, EC 2.6.1.16). Catalysed by glutamine---fructose-6-phosphate transaminase (isomerizing): glmS (ACE94K_02635).
* UDP-N-acetyl-alpha-D-glucosamine => UDP-N-acetyl-3-(1-carboxyvinyl)-D-glucosamine. Phosphoenolpyruvate + UDP-N-acetyl-alpha-D-glucosamine <=> UDP-N-acetyl-3-(1-carboxyvinyl)-D-glucosamine + Orthophosphate (R00660, EC 2.5.1.7). Catalysed by UDP-N-acetylglucosamine 1-carboxyvinyltransferase: murA (ACE94K_16400).
* D-Mannose 6-phosphate <=> D-Mannose 1-phosphate (R01818, EC 5.4.2.8). Catalysed by phosphomannomutase: glmM (ACE94K_18710).
* UDP-glucose <=> UDP-alpha-D-galactose (R00291, EC 5.1.3.2). Catalysed by UDP-glucose 4-epimerase: galE (ACE94K_01255).
* N-Acetylmuramic acid 6-phosphate <=> N-Acetyl-D-glucosamine 6-phosphate. (R)-Lactate + N-Acetyl-D-glucosamine 6-phosphate <=> N-Acetylmuramic acid 6-phosphate + H2O (R08555, EC 4.2.1.126). Catalysed by N-acetylmuramic acid 6-phosphate etherase: murQ (ACE94K_12970).
* alpha-D-Glucose 6-phosphate <=> beta-D-Fructose 6-phosphate (R02740, EC 5.3.1.9). Catalysed by glucose-6-phosphate isomerase: pgi (ACE94K_02870).
* alpha-D-Glucose 6-phosphate <=> D-Fructose 6-phosphate (R13199, EC 5.3.1.9). Catalysed by glucose-6-phosphate isomerase: pgi.
* D-Fructose => D-Fructose 6-phosphate. ATP + D-Fructose <=> ADP + D-Fructose 6-phosphate (R00760, EC 2.7.1.4). Catalysed by fructokinase: ACE94K_11860.

Modules complete in this genome
* GDP-Man biosynthesis, Fru-6P => GDP-Man (M01000)
